Exchange with the medium in the metabolic network seed_Seed198094_1 of Bacillus anthracis

- (EX_cpd00067_e): H(+) [extracellular region] <=> H(+) [model boundary]
- (EX_cpd01171_e): galactitol [extracellular region] <=> galactitol [model boundary]
- (EX_cpd00222_e): D-gluconate [extracellular region] <=> D-gluconate [model boundary]
- (EX_cpd00053_e): L-glutamine [extracellular region] <=> L-glutamine [model boundary]
- (EX_cpd00080_e): sn-glycerol 3-phosphate [extracellular region] <=> sn-glycerol 3-phosphate [model boundary]
- (EX_cpd00540_e): glycine betaine [extracellular region] <=> glycine betaine [model boundary]
- (EX_cpd00100_e): glycerol [extracellular region] <=> glycerol [model boundary]
- (EX_cpd00531_e): Hg(2+) [extracellular region] <=> Hg(2+) [model boundary]
- (EX_cpd00322_e): L-isoleucine [extracellular region] <=> L-isoleucine [model boundary]
- (EX_cpd03048_e): 2-hydroxyethane-1-sulfonate [extracellular region] <=> 2-hydroxyethane-1-sulfonate [model boundary]
- (EX_cpd00205_e): K(+) [extracellular region] <=> K(+) [model boundary]
- (EX_cpd00159_e): (S)-lactate [extracellular region] <=> (S)-lactate [model boundary]
- (EX_cpd00395_e): L-cysteate [extracellular region] <=> L-cysteate [model boundary]
- (EX_cpd00637_e): D-methionine [extracellular region] <=> D-methionine [model boundary]
- (EX_cpd00060_e): L-methionine [extracellular region] <=> L-methionine [model boundary]
- (EX_cpd00254_e): Mg(2+) [extracellular region] <=> Mg(2+) [model boundary]
- (EX_cpd00030_e): Mn(2+) [extracellular region] <=> Mn(2+) [model boundary]
- (EX_cpd11574_e): molybdate [extracellular region] <=> molybdate [model boundary]
- (EX_cpd08023_e): methanesulfonate [extracellular region] <=> methanesulfonate [model boundary]
- glutaconyl-CoA decarboxylase (EX_cpd00971_e): Na(+) [extracellular region] <=> Na(+) [model boundary]. EC 7.2.4.5
- (EX_cpd00075_e): nitrite [extracellular region] <=> nitrite [model boundary]
- (EX_cpd00013_e): NH4(+) [extracellular region] <=> NH4(+) [model boundary]
- (EX_cpd00355_e): beta-nicotinamide D-ribonucleotide [extracellular region] <=> beta-nicotinamide D-ribonucleotide [model boundary]
- (EX_cpd00209_e): nitrate [extracellular region] <=> nitrate [model boundary]
- (EX_cpd00007_e): O2 [extracellular region] <=> O2 [model boundary]
- (EX_cpd00064_e): L-ornithine [extracellular region] <=> L-ornithine [model boundary]
- (EX_cpd00644_e): (R)-pantothenate [extracellular region] <=> (R)-pantothenate [model boundary]
- (EX_cpd00118_e): putrescine [extracellular region] <=> putrescine [model boundary]
- (EX_cpd00220_e): riboflavin [extracellular region] <=> riboflavin [model boundary]
- (EX_cpd00105_e): D-ribose [extracellular region] <=> D-ribose [model boundary]
- (EX_cpd00588_e): D-sorbitol [extracellular region] <=> D-sorbitol [model boundary]
- (EX_cpd00054_e): L-serine [extracellular region] <=> L-serine [model boundary]
- (EX_cpd00048_e): sulfate [extracellular region] <=> sulfate [model boundary]
- (EX_cpd00264_e): spermidine [extracellular region] <=> spermidine [model boundary]
- (EX_cpd00036_e): succinate [extracellular region] <=> succinate [model boundary]
- (EX_cpd09878_e): sulfoacetate [extracellular region] <=> sulfoacetate [model boundary]
- (EX_cpd00210_e): taurine [extracellular region] <=> taurine [model boundary]
- (EX_cpd00184_e): thymidine [extracellular region] <=> thymidine [model boundary]
- (EX_cpd00156_e): L-valine [extracellular region] <=> L-valine [model boundary]
- (EX_cpd00309_e): xanthine [extracellular region] <=> xanthine [model boundary]
- (EX_cpd00034_e): Zn(2+) [extracellular region] <=> Zn(2+) [model boundary]
- (BIOMASS_EXT/EX_cpd11416_c): biomass [cytoplasm] <=> biomass [model boundary]
- (EX_cpd11582_e): Ala L Thr L [extracellular region] <=> Ala L Thr L [model boundary]
- (EX_cpd11586_e): Ala L glu L [extracellular region] <=> Ala L glu L [model boundary]
- (EX_cpd11583_e): L-alanyl-L-leucine [extracellular region] <=> L-alanyl-L-leucine [model boundary]
- (EX_cpd11581_e): Gly asn L [extracellular region] <=> Gly asn L [model boundary]
- (EX_cpd11592_e): Gly glu L [extracellular region] <=> Gly glu L [model boundary]
- (EX_cpd11588_e): Gly pro L [extracellular region] <=> Gly pro L [model boundary]
- (EX_cpd11578_e): 1-hexanesulfonic acid [extracellular region] <=> 1-hexanesulfonic acid [model boundary]
- (EX_cpd11590_e): Met L ala L [extracellular region] <=> Met L ala L [model boundary]
- (EX_cpd11576_e): L methionine R oxide [extracellular region] <=> L methionine R oxide [model boundary]
- (EX_cpd00023_e): L-glutamate [extracellular region] <=> L-glutamate [model boundary]
- (EX_cpd00138_e): D-mannose [extracellular region] <=> D-mannose [model boundary]
- (EX_cpd01914_e): L-methionine S-oxide [extracellular region] <=> L-methionine S-oxide [model boundary]
- (EX_cpd00314_e): D-mannitol [extracellular region] <=> D-mannitol [model boundary]
- (EX_cpd00009_e): phosphate [extracellular region] <=> phosphate [model boundary]
- (EX_cpd00129_e): L-proline [extracellular region] <=> L-proline [model boundary]
- (EX_cpd00076_e): sucrose [extracellular region] <=> sucrose [model boundary]
- (EX_cpd00073_e): urea [extracellular region] <=> urea [model boundary]
- (EX_cpd00305_e): thiamine [extracellular region] <=> thiamine [model boundary]
- (EX_cpd11596_e): butane-1-sulfonate [extracellular region] <=> butane-1-sulfonate [model boundary]
- (EX_cpd00082_e): D-fructose [extracellular region] <=> D-fructose [model boundary]
- (EX_cpd00106_e): fumarate [extracellular region] <=> fumarate [model boundary]
- (EX_cpd04097_e): Pb(2+) [extracellular region] <=> Pb(2+) [model boundary]
- (EX_cpd01242_e): 2-deoxy-D-ribose [extracellular region] <=> 2-deoxy-D-ribose [model boundary]
- (EX_cpd00246_e): inosine [extracellular region] <=> inosine [model boundary]
- (EX_cpd01329_e): alpha-maltohexaose [extracellular region] <=> alpha-maltohexaose [model boundary]
- (EX_cpd01262_e): alpha-maltotriose [extracellular region] <=> alpha-maltotriose [model boundary]
- (EX_cpd00794_e): alpha,alpha-trehalose [extracellular region] <=> alpha,alpha-trehalose [model boundary]
- (EX_cpd00249_e): uridine [extracellular region] <=> uridine [model boundary]
- (EX_cpd00492_e): N-acetyl-D-mannosamine [extracellular region] <=> N-acetyl-D-mannosamine [model boundary]
- (EX_cpd00182_e): adenosine [extracellular region] <=> adenosine [model boundary]
- (EX_cpd00367_e): cytidine [extracellular region] <=> cytidine [model boundary]
- (EX_cpd00226_e): hypoxanthine [extracellular region] <=> hypoxanthine [model boundary]
- (EX_cpd00276_e): beta-D-glucosamine [extracellular region] <=> beta-D-glucosamine [model boundary]
- (EX_cpd00122_e): N-acetyl-D-glucosamine [extracellular region] <=> N-acetyl-D-glucosamine [model boundary]
- (EX_cpd00130_e): (S)-malate [extracellular region] <=> (S)-malate [model boundary]
- (EX_cpd00092_e): Uracil [extracellular region] <=> Uracil [model boundary]
- (EX_cpd03724_e): ferrichrome [extracellular region] <=> ferrichrome [model boundary]
- (EX_cpd00039_e): L-lysine [extracellular region] <=> L-lysine [model boundary]
- (EX_cpd00107_e): L-leucine [extracellular region] <=> L-leucine [model boundary]
- (EX_cpd03725_e): Fe(III)dicitrate [extracellular region] <=> Fe(III)dicitrate [model boundary]
- (EX_cpd00179_e): D-maltose [extracellular region] <=> D-maltose [model boundary]
- (EX_cpd00027_e): D-glucose [extracellular region] <=> D-glucose [model boundary]
- (EX_cpd11597_e): Arsenobetaine [extracellular region] <=> Arsenobetaine [model boundary]
- (EX_cpd11589_e): glycyl-L-aspartate [extracellular region] <=> glycyl-L-aspartate [model boundary]
- (EX_cpd11580_e): glycyl-L-glutamine [extracellular region] <=> glycyl-L-glutamine [model boundary]
- (EX_cpd11591_e): glycyl-L-methionine [extracellular region] <=> glycyl-L-methionine [model boundary]
- (EX_cpd00281_e): 4-aminobutanoate [extracellular region] <=> 4-aminobutanoate [model boundary]
- (EX_cpd00142_e): acetoacetate [extracellular region] <=> acetoacetate [model boundary]
- (EX_cpd00024_e): 2-oxoglutarate [extracellular region] <=> 2-oxoglutarate [model boundary]
- (EX_cpd00035_e): L-alanine [extracellular region] <=> L-alanine [model boundary]
- (EX_cpd00051_e): L-arginine [extracellular region] <=> L-arginine [model boundary]
- (EX_cpd00104_e): biotin [extracellular region] <=> biotin [model boundary]
- (EX_cpd00211_e): butanoate [extracellular region] <=> butanoate [model boundary]
- (EX_cpd00063_e): Ca(2+) [extracellular region] <=> Ca(2+) [model boundary]. EC 3.6.3.8
- (EX_cpd01012_e): Cd(2+) [extracellular region] <=> Cd(2+) [model boundary]
- (EX_cpd01017_e): L-cysteinylglycine [extracellular region] <=> L-cysteinylglycine [model boundary]
- (EX_cpd00137_e): citrate [extracellular region] <=> citrate [model boundary]
- (EX_cpd00158_e): D-cellobiose [extracellular region] <=> D-cellobiose [model boundary]
- (EX_cpd00099_e): chloride [extracellular region] <=> chloride [model boundary]
- (EX_cpd00011_e): CO2 [extracellular region] <=> CO2 [model boundary]
- (EX_cpd00149_e): Co(2+) [extracellular region] <=> Co(2+) [model boundary]
- (EX_cpd00058_e): Cu(2+) [extracellular region] <=> Cu(2+) [model boundary]
- (EX_cpd00438_e): 2'-deoxyadenosine [extracellular region] <=> 2'-deoxyadenosine [model boundary]
- (EX_cpd00654_e): 2'-deoxycytidine [extracellular region] <=> 2'-deoxycytidine [model boundary]
- (EX_cpd00277_e): 2'-deoxyguanosine [extracellular region] <=> 2'-deoxyguanosine [model boundary]
- (EX_cpd03279_e): 2'-deoxyinosine [extracellular region] <=> 2'-deoxyinosine [model boundary]
- (EX_cpd00412_e): 2'-deoxyuridine [extracellular region] <=> 2'-deoxyuridine [model boundary]
- (EX_cpd00221_e): (R)-lactate [extracellular region] <=> (R)-lactate [model boundary]
- (EX_cpd11579_e): ethane-1-sulfonate [extracellular region] <=> ethane-1-sulfonate [model boundary]
- (EX_cpd00001_e): H2O [extracellular region] <=> H2O [model boundary]
- (EX_cpd10515_e): Fe(2+) [extracellular region] <=> Fe(2+) [model boundary]
- (EX_cpd10516_e): Fe(3+) [extracellular region] <=> Fe(3+) [model boundary]
- (EX_cpd00047_e): formate [extracellular region] <=> formate [model boundary]
- (EX_cpd11585_e): L-alanylglycine [extracellular region] <=> L-alanylglycine [model boundary]
- (EX_cpd11593_e): L-alanyl-L-aspartate [extracellular region] <=> L-alanyl-L-aspartate [model boundary]
- (EX_cpd11575_e): 3-(N-morpholino)propanesulfonate [extracellular region] <=> 3-(N-morpholino)propanesulfonate [model boundary]
- (EX_cpd15605_e): Gly-Phe [extracellular region] <=> Gly-Phe [model boundary]
- (EX_cpd08306_e): Butyro-betaine [extracellular region] <=> Butyro-betaine [model boundary]
- (EX_cpd15603_e): Gly-Cys [extracellular region] <=> Gly-Cys [model boundary]
- (EX_cpd15606_e): Gly-Tyr [extracellular region] <=> Gly-Tyr [model boundary]
- (EX_cpd11587_e): L-alanyl-L-glutamine [extracellular region] <=> L-alanyl-L-glutamine [model boundary]
- (EX_cpd08305_e): Crotono-betaine [extracellular region] <=> Crotono-betaine [model boundary]
- (EX_cpd11584_e): L-alanyl-L-histidine [extracellular region] <=> L-alanyl-L-histidine [model boundary]
- (EX_cpd15604_e): glycyl-L-leucine [extracellular region] <=> glycyl-L-leucine [model boundary]
